Bacterial cellulose biosynthesis in Nostoc commune NIES-4072

Class: Glycan metabolism. Proteins placed by automatic annotation (unreviewed entries).

Member: cellulose synthase (UDP-forming) (EC 2.4.1.12). Genes: NIES4072_56220 (A0A2R5G0D2)
  [(1->4)-beta-D-glucosyl](n) + UDP-alpha-D-glucose = [(1->4)-beta-D-glucosyl](n+1) + UDP + H(+) [RHEA:19929]
